Organism: Caldanaerobius fijiensis DSM 17918. Proteins placed by automatic annotation (unreviewed entries).

Sub-pathway: D-glyceraldehyde 3-phosphate and beta-D-fructose 6-phosphate from D-ribose 5-phosphate and D-xylulose 5-phosphate (non-oxidative stage)
Step 2 of 3: transaldolase (EC 2.2.1.2). Genes: tal (SAMN02746089_01838, A0A1M5BC06), tal (SAMN02746089_02296, A0A1M5DBA3), tal (SAMN02746089_02349, A0A1M5DIM4)
  D-sedoheptulose 7-phosphate + D-glyceraldehyde 3-phosphate = D-erythrose 4-phosphate + beta-D-fructose 6-phosphate [RHEA:17053]

Sub-pathway: D-ribulose 5-phosphate from D-glucose 6-phosphate (oxidative stage)
Step 1 of 3: glucose-6-phosphate dehydrogenase (NADP(+)) (EC 1.1.1.49); glucose-6-phosphate dehydrogenase [NAD(P)(+)] (EC 1.1.1.363). Genes: zwf (SAMN02746089_00124, A0A1M4STL9)
  D-glucose 6-phosphate + NADP(+) = 6-phospho-D-glucono-1,5-lactone + NADPH + H(+) [RHEA:15841]

Pathway: pentose phosphate pathway (carbohydrate degradation) in Caldanaerobius fijiensis DSM 17918.
